# Sulfoquinovose metabolism - Bacillus albus
KEGG pathway balu00566
Organism: Bacillus albus (Prokaryotes > Bacteria > Bacilli > Bacillus)
Derived from the reference map by orthology, which does not show that the pathway is active here.

## Reactions
  (2S)-3-Sulfolactaldehyde => (S)-3-Sulfolactate. (2S)-3-Sulfolactaldehyde + NADP+ + H2O <=> (S)-3-Sulfolactate + NADPH + H+ (R11678, EC 1.2.1.97). Catalysed by 3-sulfolactaldehyde dehydrogenase: QRY64_13725.
  Links (2S)-3-Sulfolactaldehyde and (S)-3-Sulfolactate. (2S)-3-Sulfolactaldehyde + NAD+ + H2O <=> (S)-3-Sulfolactate + NADH + H+ (R11677, EC 1.2.1.97). Catalysed by 3-sulfolactaldehyde dehydrogenase: QRY64_13725.
  (2R)-3-Sulfolactate <=> 3-Sulfopyruvate. (2R)-3-Sulfolactate + NAD+ <=> 3-Sulfopyruvate + NADH + H+ (R07136, EC 1.1.1.37). Catalysed by malate dehydrogenase: mdh (QRY64_25870).
